Carbohydrate-active enzymes of one genome, by CAZy family (locus or protein name [GenBank protein]).
Glycoside Hydrolases (GH) in 3 proteins; GlycosylTransferases (GT) in 24 proteins; Carbohydrate Esterases (CE) in 1 proteins; Carbohydrate-Binding Modules (CBM) in 1 proteins

GH23 (1): CYK58_03925 [AZP94719.1]
GH23+CBM50 (1): CYK58_07670 [AZP95357.1]
GH33 (1): CYK58_03425 [AZP94634.1]
GT2 (1): CYK58_07020 [AZP95254.1]
GT4 (1): CYK58_02385 [AZP94466.1]
GT8 (5): CYK58_02005 [AZP94403.1]; CYK58_06740 [AZP95202.1]; CYK58_02010 [AZP94404.1]; CYK58_06495 (fragment) [AZP95162.1]; CYK58_00585 [AZP94150.1]
GT9 (3): CYK58_01090 [AZP94238.1]; CYK58_06130 (WaaC) [AZP95102.1]; CYK58_05230 [AZP94935.1]
GT10 (1): CYK58_03955 (fragment) [AZP94724.1]
GT11 (2): CYK58_07065 (fragment) [AZP95263.1]; CYK58_07060 (fragment) [AZP95262.1]
GT19 (1): CYK58_05115 [AZP94917.1]
GT25 (3): CYK58_03780 [AZP94695.1]; CYK58_04795 [AZP94861.1]; CYK58_04925 [AZP94882.1]
GT28 (1): CYK58_01765 (MurG) [AZP94359.1]
GT30 (1): CYK58_02555 [AZP94487.1]
GT51 (1): CYK58_03515 [AZP94651.1]
GT119 (2): CYK58_04480 [AZP95459.1]; CYK58_07725 [AZP95368.1]
GT121 (1): CYK58_05475 [AZP94981.1]
GTnc (1): CYK58_05900 [AZP95056.1]
CE11 (1): CYK58_05545 [AZP94993.1]

This is Helicobacter pylori H-137.